EMBL GEMs Rhizobium etli CFN 42: Transport, extracellular
Organism: Rhizobium etli CFN 42
28 reactions and 13 genes.
The model file names no subsystems; reactions are grouped by the subsystem or pathway that their identifiers have in BiGG, VMH, KEGG or MetaCyc, so a group may be only a fragment of its pathway.

reaction | equation | compartment | EC | gene rule | PMID
4 aminobutyrate reversible transport in via proton symport | 4-Aminobutanoate [extracellular space] + H+ [extracellular space] <=> 4-Aminobutanoate [cytosol] + H+ [cytosol] | several | - | - | -
Acetaldehyde reversible transport | Acetaldehyde [extracellular space] <=> Acetaldehyde [cytosol] | several | - | none (spontaneous) | -
N-acetylneuraminate proton symport | N-Acetylneuraminate [extracellular space] + H+ [extracellular space] => N-Acetylneuraminate [cytosol] + H+ [cytosol] | several | - | WP_011427276.1 | -
2 oxoglutarate reversible transport via symport | 2-Oxoglutarate [extracellular space] + H+ [extracellular space] <=> 2-Oxoglutarate [cytosol] + H+ [cytosol] | several | - | WP_011427276.1 | -
Aspartate transport via proton symport (2 H) | L-Aspartate [extracellular space] + 2 H+ [extracellular space] => L-Aspartate [cytosol] + 2 H+ [cytosol] | several | - | WP_011426214.1 | -
Benzoate transport (diffusion) | Benzoate [extracellular space] <=> Benzoate [cytosol] | several | - | none (spontaneous) | -
CO2 transporter via diffusion | CO2 [extracellular space] <=> CO2 [cytosol] | several | - | none (spontaneous) | -
D lactate transport via proton symport | H+ [extracellular space] + D-Lactate [extracellular space] <=> H+ [cytosol] + D-Lactate [cytosol] | several | - | - | -
Deoxyribose transport via ABC system | ATP [cytosol] + H2O [cytosol] + Deoxyribose [extracellular space] => ADP [cytosol] + H+ [cytosol] + Phosphate [cytosol] + Deoxyribose [cytosol] | several | - | - | -
Ethanolamine transport via diffusion  extracellular | Ethanolamine [extracellular space] <=> Ethanolamine [cytosol] | several | - | - | -
L-fucose transport via proton symport | L-Fucose [extracellular space] + H+ [extracellular space] <=> L-Fucose [cytosol] + H+ [cytosol] | several | - | - | -
Fumarate transport via proton symport (2 H) | Fumarate [extracellular space] + 2 H+ [extracellular space] => Fumarate [cytosol] + 2 H+ [cytosol] | several | - | WP_011426214.1 | -
Glyceraldehyde facilitated diffusion | D-Glyceraldehyde [extracellular space] <=> D-Glyceraldehyde [cytosol] | several | - | WP_011425786.1 | -
Glycerol transport via channel | Glycerol [cytosol] <=> Glycerol [extracellular space] | several | - | WP_011425786.1 | -
H2O transport via diffusion | H2O [extracellular space] <=> H2O [cytosol] | several | - | WP_004677031.1 (can also be spontaneous) | -
H2St | Hydrogen sulfide [extracellular space] <=> Hydrogen sulfide [cytosol] | several | - | none (spontaneous) | -
Malate transport via proton symport (2 H) | 2 H+ [extracellular space] + L-Malate [extracellular space] => 2 H+ [cytosol] + L-Malate [cytosol] | several | - | WP_011426214.1 | -
Sodium proton antiporter  HNA is 11 | Sodium [cytosol] + H+ [extracellular space] => H+ [cytosol] + Sodium [extracellular space] | several | - | WP_011425852.1 or WP_011426721.1 or WP_011426937.1 or WP_011426941.1 | -
Ammonia reversible transport | Ammonium [extracellular space] <=> Ammonium [cytosol] | several | - | none (spontaneous) | -
O2 transport  diffusion | O2 [extracellular space] <=> O2 [cytosol] | several | - | none (spontaneous) | -
Phosphate reversible transport via symport | H+ [extracellular space] + Phosphate [extracellular space] <=> H+ [cytosol] + Phosphate [cytosol] | several | - | WP_011424155.1 or WP_011424293.1 | -
L proline reversible transport via proton symport | H+ [extracellular space] + L-Proline [extracellular space] <=> H+ [cytosol] + L-Proline [cytosol] | several | - | WP_011427276.1 or WP_011427780.1 | -
SO4t4 2 | 2 Sodium [extracellular space] + Sulfate [extracellular space] => 2 Sodium [cytosol] + Sulfate [cytosol] | several | - | WP_042118972.1 | -
Spermidine transport out via proton antiport | Spermidine [cytosol] + H+ [extracellular space] => H+ [cytosol] + Spermidine [extracellular space] | several | - | WP_011426206.1 | -
Succinate transport via proton symport (2 H) | 2 H+ [extracellular space] + Succinate [extracellular space] => 2 H+ [cytosol] + Succinate [cytosol] | several | - | WP_011426214.1 | -
Succinate transport via proton symport | H+ [extracellular space] + Succinate [extracellular space] <=> H+ [cytosol] + Succinate [cytosol] | several | - | - | -
Thiamine transport in via proton symport | H+ [extracellular space] + Thiamin [extracellular space] => H+ [cytosol] + Thiamin [cytosol] | several | - | - | -
Urea transport via facilitate diffusion | Urea [extracellular space] <=> Urea [cytosol] | several | - | WP_011425786.1 | -